AGORA2 Turicimonas muris YL45: Pyrimidine catabolism
Organism: Turicimonas muris YL45
6 reactions and 4 genes.

- 3-Ureidoisobutyrate + H2O + 2 H+ => D-3-Amino-isobutanoate + CO2 + Ammonium in the cytosol. Beta-Ureidopropionase (D-3-Amino-Isobutanoate Forming), encoded by ADH67_RS04515.
- cytosine + H2O + H+ => Ammonium + uracil in the cytosol. Cytosine Deaminase (EC 3.5.4.1), encoded by ADH67_RS06005.
- dUTP + H2O => dUMP + H+ + Diphosphate in the cytosol. DUTP Diphosphatase (EC 3.6.1.-, 3.6.1.23, 3.6.1.9), encoded by ADH67_RS01040.
- dUMP + H2O => Deoxyuridine + phosphate in the cytosol. 5-Nucleotidase (dUMP) (EC 3.1.3.5, 3.1.3.89), encoded by ADH67_RS00445.
- 5-Methylcytosine + H2O + H+ => Ammonium + Thymine in the cytosol. 5-Methylcytosine aminohydrolase (EC 3.5.4.1), encoded by ADH67_RS06005.
- N-carbamoyl-beta-alaninate + H2O + 2 H+ => beta-alanine + CO2 + Ammonium in the cytosol. B-Ureidopropionase (EC 3.5.1.6), encoded by ADH67_RS04515.